# Protein homeostasis > ubiquitin-proteasome system > membrane-associated protein degradation > ER-associated protein degradation (ERAD) > substrate processing

Organism: Oryza sativa ssp. japonica
Source: MapMan bin assignment (PLAZA 5.0)

Protein homeostasis > ubiquitin-proteasome system > membrane-associated protein degradation > ER-associated protein degradation (ERAD) > substrate processing > E4 multiubiquitination enzyme (UFD2) (1):
- LOC4333165 (probable ubiquitin conjugation factor E4)

Protein homeostasis > ubiquitin-proteasome system > membrane-associated protein degradation > ER-associated protein degradation (ERAD) > substrate processing > ubiquitin-binding adaptor (UFD3) (1):
- LOC4342300 (uncharacterized LOC4342300)

Protein homeostasis > ubiquitin-proteasome system > membrane-associated protein degradation > ER-associated protein degradation (ERAD) > substrate processing > deubiquinating protease (OTU1) (1):
LOC4346169

Protein homeostasis > ubiquitin-proteasome system > membrane-associated protein degradation > ER-associated protein degradation (ERAD) > substrate processing > deglycosylating peptide:N-glycanase (PNG1) (1):
LOC4343301

Identifier: 19.2.4.2.3
Parent bin: Protein homeostasis > ubiquitin-proteasome system > membrane-associated protein degradation > ER-associated protein degradation (ERAD)
Child terms with annotated genes: Protein homeostasis > ubiquitin-proteasome system > membrane-associated protein degradation > ER-associated protein degradation (ERAD) > substrate processing > E4 multiubiquitination enzyme (UFD2) (1); Protein homeostasis > ubiquitin-proteasome system > membrane-associated protein degradation > ER-associated protein degradation (ERAD) > substrate processing > ubiquitin-binding adaptor (UFD3) (1); Protein homeostasis > ubiquitin-proteasome system > membrane-associated protein degradation > ER-associated protein degradation (ERAD) > substrate processing > deubiquinating protease (OTU1) (1); Protein homeostasis > ubiquitin-proteasome system > membrane-associated protein degradation > ER-associated protein degradation (ERAD) > substrate processing > deglycosylating peptide:N-glycanase (PNG1) (1)
